A KEGG organism pathway
Organism: Ochrobactrum quorumnocens (Prokaryotes > Bacteria > Alphaproteobacteria > Ochrobactrum)
Projected from a reference pathway through KEGG orthologs, so not all of it need apply to this organism.

## Genes
* CES85_1566: D-alanine--D-alanine ligase family protein [K01921; EC 6.3.2.4]
* alr (CES85_1866): alanine racemase [K01775; EC 5.1.1.1]
* CES85_1573: UDP-N-acetylmuramoyl-tripeptide--D-alanyl-D-alanine ligase family protein [K01929; EC 6.3.2.10]
* mraY (CES85_1572): phospho-N-acetylmuramoyl-pentapeptide-transferase [K01000; EC 2.7.8.13]
* murG (CES85_1569): undecaprenyldiphospho-muramoylpentapeptide beta-N-acetylglucosaminyltransferase [K02563; EC 2.4.1.227]

The pathway described above: Vancomycin resistance - Ochrobactrum quorumnocens
KEGG pathway och01502
Class: Human Diseases > Drug resistance: antimicrobial
